MapMan bin: RNA biosynthesis > RNA polymerase II-dependent transcription > RNA polymerase-II assembly and nuclear import > nuclear import factor (GPN3)
Species: Elaeis guineensis
Database: MapMan bin assignment (PLAZA 5.0)
Identifier: 15.3.1.5
Parent bin: RNA biosynthesis > RNA polymerase II-dependent transcription > RNA polymerase-II assembly and nuclear import

Genes assigned to this bin (1):
- p5.00_sc00103_p0129
